Trehalose biosynthesis in Sulfuricella denitrificans skB26

Class: Glycan biosynthesis. Proteins placed by automatic annotation (unreviewed entries).

Other members. Genes: SCD_n02433 (S6AJ07)
